Galactose metabolism in Qiania dongpingensis
Subsystem of 2763669.3 (emmamglass/ProbioticsAndWomensHealth), a genome-scale metabolic model of Qiania dongpingensis. It holds 13 reactions and 11 genes.
The model file names no subsystems; reactions are grouped by the subsystem or pathway that their identifiers have in BiGG, VMH, KEGG or MetaCyc, so a group may be only a fragment of its pathway.
The model names genes by KEGG entries, such as acac:EYQ97_12965. These are probably homologs, not this organism's own genes.

reaction | equation | compartment | EC | gene rule | PMID
ATP:D-galactose 1-phosphotransferase | Galactose + ATP ⇌ D-Galactose 1-phosphate + ADP + H+ | cytosol | 2.7.1.6 | acac:EYQ97_12965 | -
Stachyose Fructohydrolase | Stachyose + H2O ⇌ Manninotriose + D-Fructose | cytosol | 3.2.1.26 | rum:CK1_30560 | -
Sucrose Alpha-Glucohydrolase | H2O + Sucrose ⇌ D-Fructose + ALPHA-D-GLUCOSE | cytosol | 3.2.1.10, 3.2.1.20, 3.2.1.26 | rum:CK1_30560 or csh:Closa_4059 | -
Raffinose Fructohydrolase | Melitose + H2O ⇌ Melibiose + D-Fructose | cytosol | 3.2.1.26 | rum:CK1_30560 | -
Lactose galactohydrolase | beta-Lactose + H2O ⇌ beta D-Galactose + ALPHA-D-GLUCOSE | cytosol | 3.2.1.108 | ttj:TTHB032 | -
CTP:D-Tagatose 6-phosphate 1-phosphotransferase | CTP + D-Tagatose 6-phosphate ⇌ D-Tagatose 1,6-biphosphate + H+ + CDP | cytosol | 2.7.1.11 | csh:Closa_1090 | -
ITP:D-Tagatose 6-phosphate 1-phosphotransferase | ITP + D-Tagatose 6-phosphate ⇌ IDP + H+ + D-Tagatose 1,6-biphosphate | cytosol | 2.7.1.11 | csh:Closa_1090 | -
UTP:D-Tagatose 6-phosphate 1-phosphotransferase | UTP + D-Tagatose 6-phosphate ⇌ UDP + H+ + D-Tagatose 1,6-biphosphate | cytosol | 2.7.1.11 | csh:Closa_1090 | -
ATP:D-tagatose-6-phosphate 1-phosphotransferase | ATP + D-Tagatose 6-phosphate ⇌ ADP + H+ + D-Tagatose 1,6-biphosphate | cytosol | 2.7.1.11, 2.7.1.144, 2.7.1.56 | csh:Closa_1090 or lacy:A4V08_15790 or cso:CLS_19910 | -
D-Tagatose 1,6-Bisphosphate D-Glyceraldehyde-3-Phosphate-Lyase (Glycerone-Phosphate-Forming) | D-Tagatose 1,6-biphosphate ⇌ Glycerone-phosphate + Glyceraldehyde3-phosphate | cytosol | 4.1.2.40 | abao:BEQ56_00870 | -
4-epimerase | UDP-glucose ⇌ UDP-galactose | cytosol | 5.1.3.2 | ruj:E5Z56_02985 | -
UDP-D-galactopyranose furanomutase | UDP-galactose ⇌ UDP-D-galacto-1,4-furanose | cytosol | 5.4.99.9 | bprs:CK3_20310 | -
Protein-N(Pai)-Phosphohistidine:D-Galactosamine N(Pai)-Phosphotransferase | D-Chondrosamine + Protein N-pros-phosphohistidine ⇌ D-Galactosamine 6-phosphate + Protein histidine | cytosol | 2.7.1.69 | ppe:PEPE_0171 | -